Organism: Mus musculus (translated from human by orthology)

Regulation collected from pathway and interaction resources:
Parp1 inhibits [this gene product] [HINT, Lit-BM-17, SPIKE; PMID 15247263, 15848144, 35271311, 14699148, 15911331, 17145710, 20875401]
Csnk2a1 (Casein kinase II subunit alpha) activates [this gene product] [HPRD, PhosphoPoint, PhosphoSite, SIGNOR, iPTMnet, phosphoELM; PMID 2998765, 23555599, 26248194, 28415827, 8060534, 18408216]
Nono (Non-POU domain-containing octamer-binding protein) activates [this gene product] [HINT, InnateDB, SIGNOR, SPIKE; PMID 15848144, 17481653, 35271311, 9756848, 10858305, 17145710]
Prkdc (DNA-dependent protein kinase catalytic subunit) inhibits [this gene product] [HINT, PhosphoSite, SIGNOR, SPIKE, Sparser; PMID 15848144, 28415827, 35271311, 17145710]
Sfpq (Splicing factor, proline- and glutamine-rich) activates [this gene product] [HINT, HPRD, MPPI, SIGNOR, SPIKE; PMID 15848144, 35271311, 9756848, 17145710]
Abl1 (Tyrosine-protein kinase ABL1) activates [this gene product] [IntAct, PhosphoSite, SIGNOR, SPIKE, iPTMnet, phosphoELM; PMID 15448168, 20841568]
Alk (ALK tyrosine kinase receptor) acts on [this gene product] [PhosphoPoint, SPIKE; PMID 17145710]
Atm (Serine-protein kinase ATM) acts on [this gene product] [SPIKE; PMID 20164059]
Brca1 (Breast cancer type 1 susceptibility protein homolog) inhibits [this gene product] [SIGNOR; PMID 28415827]
Casp3 (Caspase-3) activates [this gene product] [HPRD, Wang; PMID 9933635]
Casp6 (Caspase-6) activates [this gene product] [HPRD, Wang; PMID 9933635]
Cdk1 (Cyclin-dependent kinase 1) activates [this gene product] [HPRD, PhosphoSite, SIGNOR, iPTMnet, phosphoELM; PMID 18408216]
Parp2 (Poly [ADP-ribose] polymerase 2) inhibits [this gene product] [SPIKE; PMID 20875401]
Prkca activates [this gene product] [HPRD, PhosphoSite, SIGNOR, iPTMnet; PMID 18408216]
Signalling regulators without a cited paper, each inhibits [this gene product]: H1-5 [Wang]
Ar (Androgen receptor) regulates transcription of [this gene product] [HTRIdb; PMID 20610535]
Cebpb (CCAAT/enhancer-binding protein beta) induces transcription of [this gene product] [ENCODE-proximal, ExTRI, RegNetwork, TRED, TRRUST, DoRothEA confidence A; PMID 8524227]
E2f1 (Transcription factor E2F1) induces transcription of [this gene product] [RegNetwork, TFactS, TRED, DoRothEA confidence A; PMID 7734951]
E2f4 (Transcription factor E2F4) induces transcription of [this gene product] [DoRothEA-A, HTRIdb, PAZAR, RegNetwork, TRED, DoRothEA confidence A; PMID 17531812]
Foxp3 (Forkhead box protein P3) regulates transcription of [this gene product] [HTRIdb; PMID 20554955]
Myc (Myc proto-oncogene protein) induces transcription of [this gene product] [DoRothEA-A, HTRI, HTRIdb, RegNetwork, TRED, DoRothEA confidence A; PMID 12695333]
Transcription factors without a cited paper, each regulates transcription of [this gene product]: Pou2f1 [JASPAR, RegNetwork, TRED, DoRothEA confidence C]
Phosphorylation at Ser10 by Csnk2a1 [HPRD, PhosphoSite, SIGNOR, phosphoELM; PMID 18408216]; Prkdc [PhosphoSite, SIGNOR, Sparser; PMID 28415827]
Phosphorylation at Ser21 by Prkca [HPRD, PhosphoSite, SIGNOR; PMID 18408216]
Phosphorylation at Ser114 by Cdk1 [HPRD, PhosphoSite, SIGNOR, phosphoELM; PMID 18408216]
Phosphorylation at Tyr270 by Abl1 [KEA, PhosphoSite, SIGNOR, phosphoELM; PMID 15448168]
Phosphorylation at Ser396 by Cdk1 [PhosphoSite, SIGNOR; PMID 18408216]
Phosphorylation at Ser508 by Csnk2a1 [PhosphoSite]
Binding partners, no direction known: Btbd1 [HINT, HPRD, Lit-BM-17; PMID 11818025, 21092135]; Ddx17 [HINT, SPIKE; PMID 15848144, 35271311, 17145710]; Ddx21 [HINT, SPIKE; PMID 15848144, 35271311, 17145710]; Ddx23 [HINT, SPIKE; PMID 15848144, 35271311, 17145710]; Dhx9 [HINT, SPIKE; PMID 15848144, 35271311, 17145710]; Eftud2 [HINT, SPIKE; PMID 15848144, 35271311, 17145710]; Elavl1 [HINT, SPIKE; PMID 15848144, 35271311, 17145710]; Hnrnpa1 [HINT, InnateDB, SPIKE; PMID 15848144, 17481653, 35271311, 17145710]; Hnrnpa2b1 [HINT, SPIKE; PMID 15848144, 35271311, 17145710]; Hnrnpa3 [HINT, SPIKE; PMID 15848144, 35271311, 17145710]; Hnrnpk [HINT, SPIKE; PMID 15848144, 35271311, 17145710]; Hnrnpl [HINT, SPIKE; PMID 15848144, 35271311, 17145710]; Hnrnpu [HINT, SPIKE; PMID 15848144, 35271311, 17145710]; Jun [HINT, HPRD; PMID 15923621, 25609649]; Myc [HINT, IntAct, Lit-BM-17; PMID 20195357, 34591642, 17314511]; Nkx3-1 [HINT, IntAct; PMID 17234752, 23557481]; Prpf8 [HINT, SPIKE; PMID 15848144, 35271311, 17145710]; Snrnp200 [HINT, SPIKE; PMID 15848144, 35271311, 17145710]; Srsf1 [BioGRID, HINT, HPRD, InnateDB, Lit-BM-17, SPIKE; PMID 12270705, 9611241, 15848144, 17481653, 8639538, 20805487, 17145710]; Sumo1 [HINT, HPRD; PMID 11709553, 19596686, 12149243, 12439742]; Top2a [HINT, SPIKE; PMID 15848144, 35271311, 17145710]; Topors [BioGRID, HINT, HPRD, Lit-BM-17; PMID 17976381, 10352183, 20805487]; Tp53 [BioGRID, HPRD, Lit-BM-17, SPIKE; PMID 10468612, 11805286, 18697815, 8639538, 16713569]; Ube2i [HINT, HPRD, SPIKE; PMID 10759568, 23601649, 16713569]

Target: Top1
Identifier: Q04750
Protein name: DNA topoisomerase 1